Organism: Dictyostelium purpureum. Proteins placed by automatic annotation (unreviewed entries).

Other members. Genes: DICPUDRAFT_155167 (F0ZT90)

Pathway: fatty acid beta-oxidation (lipid metabolism) in Dictyostelium purpureum.
